One subsystem of EMBL GEMs Lactobacillus spicheri DSM 15429, a genome-scale metabolic model of Lactobacillus spicheri DSM 15429: 13 reactions and 6 genes.
The model file names no subsystems; reactions are grouped by the subsystem or pathway that their identifiers have in BiGG, VMH, KEGG or MetaCyc, so a group may be only a fragment of its pathway.

1. Cystathionine b-lyase, EC 4.4.1.8
   L-Cystathionine + H2O → L-Homocysteine + Ammonium + Pyruvate  (cytosol)
   Genes: WP_056963972.1

2. Adenosylhomocysteinase, EC 3.3.1.1
   S-Adenosyl-L-homocysteine + H2O ⇌ Adenosine + L-Homocysteine  (cytosol)

3. Methionine synthase, EC 2.1.1.13
   5-Methyltetrahydrofolate + L-Homocysteine → H+ + L-Methionine + 5,6,7,8-Tetrahydrofolate  (cytosol)
   Genes: WP_056963873.1

4. Methionine adenosyltransferase, EC 2.5.1.6
   ATP + H2O + L-Methionine → S-Adenosyl-L-methionine + Phosphate + Diphosphate  (cytosol)
   Genes: WP_045808052.1

5. Cytosine 5 methyltransferase, EC 2.1.1.37
   S-Adenosyl-L-methionine + Cytosine ⇌ S-Adenosyl-L-homocysteine + H+ + 5-Methylcytosine  (cytosol)

6. S-adenosylhomocysteine nucleosidase, EC 3.2.2.9
   S-Adenosyl-L-homocysteine + H2O → Adenine + S-Ribosyl-L-homocysteine  (cytosol)
   Genes: WP_056962805.1

7. S-ribosylhomocysteine cleavage enzyme, EC 4.4.1.21
   S-Ribosyl-L-homocysteine → 4,5-dihydroxy-2,3-pentanedione + L-Homocysteine  (cytosol)
   Genes: WP_045807484.1

8. 4,5-dihydroxy-2,3-pentanedione cyclization (spontaneous)
   4,5-dihydroxy-2,3-pentanedione → (2R,4S)-2-methyl-2,4-dihydroxydihydrofuran-3-one  (cytosol)
   Genes: none (spontaneous)

9. (2R,4S)-2-methyl-2,3,3,4-tetrahydroxytetrahydrofuran synthesis (spontaneous)
   H2O + (2R,4S)-2-methyl-2,4-dihydroxydihydrofuran-3-one → (2R,4S)-2-methyl-2,3,3,4-tetrahydroxytetrahydrofuran  (cytosol)
   Genes: none (spontaneous)

10. Methionine oxidation (spontaneous)
   Hydrogen peroxide + L-Methionine → H2O + L-Methionine Sulfoxide  (cytosol)
   Genes: none (spontaneous)

11. L-methionine-S-oxide reductase, EC 1.8.4.14
   L-Methionine Sulfoxide + Reduced thioredoxin → H2O + L-Methionine + Oxidized thioredoxin  (cytosol)
   Genes: WP_045807807.1

12. Methionine oxidation 2 (spontaneous)
   Hydrogen peroxide + L-Methionine → H2O + L-methionine-R-sulfoxide  (cytosol)
   Genes: none (spontaneous)

13. L-methionine-R-sulfoxide reductase, EC 1.8.4.14
   L-methionine-R-sulfoxide + Reduced thioredoxin → H2O + L-Methionine + Oxidized thioredoxin  (cytosol)
   Genes: WP_045807807.1

Subsystem: Methionine Metabolism